# Glycosphingolipid biosynthesis - lacto and neolacto series - Conger conger (European conger)
KEGG pathway ccog00601
Organism: Conger conger (European conger) (Eukaryotes > Animals > Fishes > other Teleostei)
Genes are placed on KEGG's reference pathway by orthology. The organism may not use every step.
Class: Metabolism > Glycan biosynthesis and metabolism

[Reactions]
Lc3Cer => Lc4Cer. UDP-D-galactose + Lc3Cer <=> UDP + Lc4Cer (R06006, EC 2.4.1.86). Catalysed by beta-1,3-galactosyltransferase 1: 133116929, b3galt1b (133124608).
Lc3Cer => Paragloboside. UDP-D-galactose + Lc3Cer <=> UDP + Paragloboside (R05977, EC 2.4.1.275, 2.4.1.-). Catalysed by beta-1,4-galactosyltransferase 1: 133130289, b4galt1l (133135320); beta-1,4-galactosyltransferase 2: b4galt2 (133129269); beta-1,4-galactosyltransferase 3: b4galt3 (133110220), si:dkey-199f5.8 (133128137), 133138717; beta-1,4-galactosyltransferase 4: b4galt4 (133132685).
Lc4Cer => 3'-isoLM1. CMP-N-acetylneuraminate + Lc4Cer <=> CMP + 3'-isoLM1 (R06153, EC 2.4.3.6). Catalysed by N-acetyllactosaminide alpha-2,3-sialyltransferase (sialyltransferase 6): st3gal3a (133126322), st3gal3b (133128087); beta-galactoside alpha-2,3-sialyltransferase (sialyltransferase 4C): st3gal4 (133108637), 133132414.
Paragloboside => nLc5Cer. UDP-N-acetyl-D-glucosamine + Paragloboside <=> UDP + nLc5Cer (R05975, EC 2.4.1.149). Catalysed by N-acetyllactosaminide beta-1,3-N-acetylglucosaminyltransferase: b3gnt2a (133116817), b3gnt2b (133118148), 133124911, si:dkey-175m17.6 (133133867).
nLc5Cer => nLc6Cer. UDP-D-galactose + nLc5Cer <=> UDP + nLc6Cer (R06033, EC 2.4.1.-). Catalysed by beta-1,4-galactosyltransferase 1: 133130289, b4galt1l; beta-1,4-galactosyltransferase 3: b4galt3, si:dkey-199f5.8, 133138717; beta-1,4-galactosyltransferase 4: b4galt4.
nLc6Cer => nLc7Cer. UDP-N-acetyl-D-glucosamine + nLc6Cer <=> UDP + nLc7Cer (R05974, EC 2.4.1.149). Catalysed by N-acetyllactosaminide beta-1,3-N-acetylglucosaminyltransferase: b3gnt2a, b3gnt2b, 133124911, si:dkey-175m17.6.
Sialyl-3-paragloboside => 3',8'-LD1. CMP-N-acetylneuraminate + Sialyl-3-paragloboside <=> CMP + 3',8'-LD1 (R06032, EC 2.4.3.8). Catalysed by alpha-N-acetylneuraminate alpha-2,8-sialyltransferase (sialyltransferase 8A): st8sia1 (133119210), 133135338.

[Modules complete in this genome]
Glycosphingolipid biosynthesis, neolacto-series, LacCer => nLc4Cer (M00071)
